Exchange and demand reactions in Alicyclobacillus herbarius DSM 13609
Subsystem of EMBL GEMs Alicyclobacillus herbarius DSM 13609, a genome-scale metabolic model of Alicyclobacillus herbarius DSM 13609. It holds 181 reactions.

Boundary reactions, extracellular space, both ways: (S)-Propane-1,2-diol; D-Glucose; H2O; 2-Dehydro-D-gluconate; H+; 2-Phosphoglycolate; 3,4-Dihydroxybenzoate; L-Leucine; 3-Methylbutanoic acid; L-alanine-D-glutamate-meso-2,6-diaminoheptanedioate; 4-Hydroxybenzoate; Chloride; L-alanine-D-glutamate-meso-2,6-diaminoheptanedioate-D-alanine; L-Arabinose; Alpha-L-Arabinan (3 subunits); L Arabinitol; Acetoacetate; Acetaldehyde; Acetate; Choline; N-Acetylneuraminate; Phosphate; Ammonium; Adenine; Acetamide; L-Malate; D-Alanyl-D-alanine; D-Alanine; L-Glutamine; L-Arginine; Allantoin; Maltose; N-Acetyl-D-glucosamine(anhydrous)N-Acetylmuramic acid; D Arabinose; Fe3+; L-Lysine; Ornithine; L-Ascorbate; L-Phenylalanine; Arsenite; Arsenate; Potassium; L-Proline; Methanol; Butanesulfonate; Butanesulfonate; Butyrate (n-C4:0); Benzoate; Calcium; Catechol; Choline sulfate; Magnesium; Mn2+; Co2+; Zinc; Succinate; Formate; Oxalate; CMP; CO2; L-Carnitine; Cytosine; Cu2+; Cu+; O2; L-Glutamate; Decanoate (n-C10:0); 2-Dehydro-3-deoxy-D-gluconate; Dihydroxyacetone; D-Lactate; Dimethyl sulfide; Dimethyl sulfoxide; D-Serine; D-Galacturonate; Ethanolamine; Ethanesulfonate; Ethanesulfonate; Ethanol; H2; Fe2+; D-Fructose; Sn-Glycero-3-phosphoethanolamine; D-Galactose; L-Galactonate; D-Galactonate; D-Galactarate; Galactomannan(n=4 repeat units mannose, alpha-1,4 man); Galactomannan(n=6 repeat units mannose, alpha-1,4 man); Galactitol; Reduced glutathione; Glucomannan (n=4 repeat units, glc beta-1,4 man); Glucomannan (n=6 repeat units, glc beta-1,4 man); D Gluconate; D-Glucarate; D-Glucuronate; Beta-1,3/1,4-glucan (Barley, n=6, Glc beta1->3,4 Glc); Beta-1,3/1,4-glucan (Barley, n=4, Glc beta1->3,4 Glc); Glycerol 3-phosphate; D-Glyceraldehyde; Glycine betaine; (R)-Glycerate; Glycolate; Glycerol; Guanine; Hydrogen sulfide; 3-hydroxycinnamic acid; Hexanesulfonate; L-Histidine; 4-Hydroxyphenylacetate; 3-(3-hydroxy-phenyl)propionate; Hypoxanthine; Taurine; Indole 3 acetaldehyde; L-Isoleucine; Myo-Inositol; Isethionic acid; Isethionate; Alpha L Arabinan; Lactose; L-alanine-L-glutamate; L-Lactate; Laminaribiose; D-Malate; D-Mannose; Mannotetraose; Two linked disacharide pentapeptide murein units (uncrosslinked, middle of chain); Two disacharide linked murein units, pentapeptide crosslinked tetrapeptide (A2pm->D-ala) (middle of chain); Two disacharide linked murein units, pentapeptide corsslinked tripeptide (A2pm->A2pm) (middle of chain); Three linked disacharide pentapeptide murein units (uncrosslinked, middle of chain); Three disacharide linked murein units (pentapeptide crosslinked tetrapeptide (A2pm->D-ala) tetrapeptide corsslinked tetrapeptide (A2pm->D-ala)) (middle of chain); Two disacharide linked murein units, tetrapeptide corsslinked tetrapeptide (A2pm->D-ala) (middle of chain); Three disacharide linked murein units (tetrapeptide crosslinked tetrapeptide (A2pm->D-ala) & tetrapeptide corsslinked tetrapeptide (A2pm->D-ala)) (middle of chain); Two linked disacharide pentapeptide and tetrapeptide murein units (uncrosslinked, middle of chain); Two linked disacharide tetrapeptide murein units (uncrosslinked, middle of chain); Two linked disacharide tetrapeptide and tripeptide murein units (uncrosslinked, middle of chain); Two linked disacharide pentapeptide and tripeptide murein units (uncrosslinked, middle of chain); Melibiose; L-Methionine; D-Mannitol; Undecaprenyl-diphospho-N-acetylmuramoyl-(N-acetylglucosamine)-L-ala-D-glu-meso-2,6-diaminopimeloyl-D-ala-D-ala; Undecaprenyl diphosphate; Methanesulfonate; Nitrous oxide; Nitrite; Nitrate; Nitric oxide; Undecaprenyl diphosphate galactose-rhamnose-mannose-abequose-acetyl; Octanoate (n-C8:0); L Ornithine; Phenylacetic acid.

Boundary reactions, extracellular space, both ways: Propionate (n-C3:0); Putrescine; Pyruvate; Urate; L-Tryptophan; L-Valine; Raffinose; Ribitol; Spermidine; Urea; L-Rhamnose; D-Sorbitol; Sulfur; Sulfoacetate; Sulfoacetate; L-tartrate; Thiamin; Toluene; Undecaprenyl phosphate; Uracil; Xylan (12 backbone units, 3 glcur side chain); Xylan (4 backbone units, 1 glcur side chain); Xylan (8 backbone units, 2 glcur side chain); Xylotriose; D-Xylose; Xylobiose.

Boundary reactions, cytosol, leaves the system: P-Cresol; 4-Hydroxy-benzyl alcohol; 5'-deoxyribose; Heme O; Lipoate (protein bound).